Protein modification > phosphorylation > protein aspartate phosphatase superfamily > FCP phosphatase families > subcluster H/CPL1-2 phosphatase
Lonicera japonica, MapMan bin assignment (PLAZA 5.0)

Identifier: 18.4.26.1.5
Parent bin: Protein modification > phosphorylation > protein aspartate phosphatase superfamily > FCP phosphatase families

Genes assigned to this bin (2):
- Lj2A76T82
- Lj2C286T11
